CIRBP-AS1
Organism: Homo sapiens
Evidence: text mining, prediction, high-throughput screens or automatic expansion of pathway diagrams; not curated as such by hand
Identifier: Q8TBR5
Protein name: Putative uncharacterized protein CIRBP-AS1

Text-mined or predicted regulation:
1. Transcription factors without a cited paper, each regulates transcription of CIRBP-AS1: JUND, PAX5, SMARCB1, STAT1 [ENCODE-proximal]